L-leucine biosynthesis in Arachidicoccus soli

Class: Amino-acid biosynthesis. Proteins placed by automatic annotation (unreviewed entries).

Sub-pathway: L-leucine from 3-methyl-2-oxobutanoate
Step 2 of 4: 3-isopropylmalate dehydratase (EC 4.2.1.33). Genes: leuD (D6B99_04040, A0A386HML3), leuC (D6B99_04050, A0A386HUW5)
  (2R,3S)-3-isopropylmalate = (2S)-2-isopropylmalate [RHEA:32287]
Step 3 of 4: 3-isopropylmalate dehydrogenase (EC 1.1.1.85). Genes: leuB (D6B99_04025, A0A386HNE2)
  (2R,3S)-3-isopropylmalate + NAD(+) = 4-methyl-2-oxopentanoate + CO2 + NADH [RHEA:32271]
Step 4 of 4: branched-chain-amino-acid transaminase (EC 2.6.1.42). Genes: D6B99_10040 (A0A386HQG1)
  L-valine + 2-oxoglutarate = 3-methyl-2-oxobutanoate + L-glutamate [RHEA:24813]
  L-isoleucine + 2-oxoglutarate = (S)-3-methyl-2-oxopentanoate + L-glutamate [RHEA:24801]
  L-leucine + 2-oxoglutarate = 4-methyl-2-oxopentanoate + L-glutamate [RHEA:18321]
